5-phospho-alpha-D-ribose 1-diphosphate biosynthesis in Halobaculum gomorrense

Class: Metabolic intermediate biosynthesis. Proteins placed by automatic annotation (unreviewed entries).

Sub-pathway: 5-phospho-alpha-D-ribose 1-diphosphate from D-ribose 5-phosphate (route I)
Step 1 of 1: ribose-phosphate diphosphokinase (EC 2.7.6.1). Genes: prs (SAMN05443636_1963, A0A1M5QLS7)
  D-ribose 5-phosphate + ATP = 5-phospho-alpha-D-ribose 1-diphosphate + AMP + H(+) [RHEA:15609]
